Steroid biosynthesis - Durio zibethinus (durian)
KEGG pathway dzi00100
Organism: Durio zibethinus (durian) (Eukaryotes > Plants > Eudicots > Mallow family)
The steps and any description are KEGG's general ones. This genome's genes are matched to them by orthology.
Class: Metabolism > Lipid metabolism

Phytosterol biosynthesis, squalene 2,3-epoxide => campesterol/sitosterol (module M00917, complete in this genome)
Step 1: (S)-2,3-Epoxysqualene <=> Cycloartenol (R03200, EC 5.4.99.8). Catalysed by cycloartenol synthase: 111280304, 111301783, 111303485.
Step 2: Cycloartenol => 24-Methylidenecycloartanol. Cycloartenol + S-Adenosyl-L-methionine <=> 24-Methylidenecycloartanol + S-Adenosyl-L-homocysteine (R07481, EC 2.1.1.41). Catalysed by sterol 24-C-methyltransferase: 111305861, 111313689.
Step 3: 24-Methylidenecycloartanol => 3beta-Hydroxy-4beta,14alpha-dimethyl-9beta,19-cyclo-5alpha-ergost-24(24(1))-en-4alpha-carboxylate. 24-Methylidenecycloartanol + 6 Ferrocytochrome b5 + 3 Oxygen + 6 H+ <=> 3beta-Hydroxy-4beta,14alpha-dimethyl-9beta,19-cyclo-5alpha-ergost-24(24(1))-en-4alpha-carboxylate + 6 Ferricytochrome b5 + 4 H2O (R12377, EC 1.14.18.10). Catalysed by plant 4,4-dimethylsterol C-4alpha-methyl-monooxygenase: 111289871, 111305927, 111306357, 111315419.
Step 4: 3beta-Hydroxy-4beta,14alpha-dimethyl-9beta,19-cyclo-5alpha-ergost-24(24(1))-en-4alpha-carboxylate => Cycloeucalenone. 3beta-Hydroxy-4beta,14alpha-dimethyl-9beta,19-cyclo-5alpha-ergost-24(24(1))-en-4alpha-carboxylate + NAD+ <=> Cycloeucalenone + NADH + CO2 + H+ (R12371, EC 1.1.1.418). Catalysed by plant 3beta-hydroxysteroid-4alpha-carboxylate 3-dehydrogenase: 111279431, 111285384, 111303015, 111307734.
Step 5: Cycloeucalenone => Cycloeucalenol. Reaction R12399. No gene is listed for this step.
Step 6: Cycloeucalenol <=> Obtusifoliol (R03775, EC 5.5.1.9). Catalysed by cycloeucalenol cycloisomerase: CPI1 (111289822).
Step 7: Obtusifoliol => 4alpha-Methyl-5alpha-ergosta-8,14,24(28)-trien-3beta-ol. Obtusifoliol + 3 [Reduced NADPH---hemoprotein reductase] + 3 Oxygen <=> 4alpha-Methyl-5alpha-ergosta-8,14,24(28)-trien-3beta-ol + Formate + 3 [Oxidized NADPH---hemoprotein reductase] + 4 H2O (R05731, EC 1.14.14.154). Catalysed by sterol 14alpha-demethylase: 111290770, 111309322.
Step 8: 4alpha-Methyl-5alpha-ergosta-8,14,24(28)-trien-3beta-ol => 4alpha-Methylfecosterol. 4alpha-Methyl-5alpha-ergosta-8,14,24(28)-trien-3beta-ol + NADPH + H+ <=> 4alpha-Methylfecosterol + NADP+ (R07483, EC 1.3.1.70). Catalysed by Delta14-sterol reductase: 111294913, FK (111310992), 111315050.
Step 9: 4alpha-Methylfecosterol <=> 24-Methylenelophenol (R07484, EC 5.3.3.5). Catalysed by cholestenol Delta-isomerase: HYD1 (111300606).
Step 10: 24-Methylenelophenol => 24-Ethylidenelophenol. S-Adenosyl-L-methionine + 24-Methylenelophenol <=> S-Adenosyl-L-homocysteine + 24-Ethylidenelophenol (R05776, EC 2.1.1.143). Catalysed by 24-methylenesterol C-methyltransferase: 111301314, SMT3 (111312854), 111315270.
Step 11: 24-Ethylidenelophenol => 4alpha-Carboxy-stigmasta-7,24(24(1))-dien-3beta-ol. 24-Ethylidenelophenol + 6 Ferrocytochrome b5 + 3 Oxygen + 6 H+ <=> 4alpha-Carboxy-stigmasta-7,24(24(1))-dien-3beta-ol + 6 Ferricytochrome b5 + 4 H2O (R12379, EC 1.14.18.11). Catalysed by plant 4alpha-monomethylsterol monooxygenase: 111302145, 111303661.
Step 12: 4alpha-Carboxy-stigmasta-7,24(24(1))-dien-3beta-ol => Avenastenone. 4alpha-Carboxy-stigmasta-7,24(24(1))-dien-3beta-ol + NAD+ <=> Avenastenone + NADH + CO2 + H+ (R12376, EC 1.1.1.418). Catalysed by plant 3beta-hydroxysteroid-4alpha-carboxylate 3-dehydrogenase: 111279431, 111285384, 111303015, 111307734.
Step 13: Avenastenone => Delta7-Avenasterol. Reaction R12401. No gene is listed for this step.
Step 14: Delta7-Avenasterol => 5-Dehydroavenasterol. Delta7-Avenasterol + 2 Ferrocytochrome b5 + Oxygen + 2 H+ <=> 5-Dehydroavenasterol + 2 Ferricytochrome b5 + 2 H2O (R07486, EC 1.14.19.20). Catalysed by Delta7-sterol 5-desaturase: 111305756, 111305757.
Step 15: 5-Dehydroavenasterol <=> Isofucosterol (R07487, EC 1.3.1.21). Catalysed by 7-dehydrocholesterol reductase: 111275360, 111280710.
Step 16: Isofucosterol => beta-Sitosterol. Isofucosterol + NADPH + H+ <=> beta-Sitosterol + NADP+ (R07488, EC 1.3.1.-). Catalysed by Delta24-sterol reductase: 111283131, 111317559.
Step 17: From the product of step 9: 24-Methylenelophenol => 3beta-Hydroxyergosta-7,24(24(1))-dien-4alpha-carboxylate. 24-Methylenelophenol + 6 Ferrocytochrome b5 + 3 Oxygen + 6 H+ <=> 3beta-Hydroxyergosta-7,24(24(1))-dien-4alpha-carboxylate + 6 Ferricytochrome b5 + 4 H2O (R12378, EC 1.14.18.11). Catalysed by plant 4alpha-monomethylsterol monooxygenase: 111302145, 111303661.
Step 18: 3beta-Hydroxyergosta-7,24(24(1))-dien-4alpha-carboxylate => Episterone. 3beta-Hydroxyergosta-7,24(24(1))-dien-4alpha-carboxylate + NAD+ <=> Episterone + NADH + CO2 + H+ (R12375, EC 1.1.1.418). Catalysed by plant 3beta-hydroxysteroid-4alpha-carboxylate 3-dehydrogenase: 111279431, 111285384, 111303015, 111307734.
Step 19: Episterone => Episterol. Reaction R12400. No gene is listed for this step.
Step 20: Episterol => 5-Dehydroepisterol. Episterol + 2 Ferrocytochrome b5 + Oxygen + 2 H+ <=> 5-Dehydroepisterol + 2 Ferricytochrome b5 + 2 H2O (R07491, EC 1.14.19.20). Catalysed by Delta7-sterol 5-desaturase: 111305756, 111305757.
Step 21: 5-Dehydroepisterol <=> 24-Methylenecholesterol (R07492, EC 1.3.1.21). Catalysed by 7-dehydrocholesterol reductase: 111275360, 111280710.
Step 22: 24-Methylenecholesterol => Campesterol. 24-Methylenecholesterol + NADPH + H+ <=> Campesterol + NADP+ (R07493, EC 1.3.1.-). Catalysed by Delta24-sterol reductase: 111283131, 111317559.

Cholesterol biosynthesis, FPP => cholesterol (module M00101, partly present)
Step 1: trans,trans-Farnesyl diphosphate => Presqualene diphosphate. 2 trans,trans-Farnesyl diphosphate <=> Diphosphate + Presqualene diphosphate (R00702, EC 2.5.1.21). Catalysed by farnesyl-diphosphate farnesyltransferase: 111281998, 111297181, 111308825.
Step 2: Presqualene diphosphate => Squalene. Presqualene diphosphate + NADPH + H+ <=> Diphosphate + Squalene + NADP+ (R02872, EC 2.5.1.21). Catalysed by farnesyl-diphosphate farnesyltransferase: 111281998, 111297181, 111308825.
Step 3: Squalene => (S)-2,3-Epoxysqualene. Squalene + Oxygen + [Reduced NADPH---hemoprotein reductase] <=> (S)-2,3-Epoxysqualene + [Oxidized NADPH---hemoprotein reductase] + H2O (R02874, EC 1.14.14.17). Catalysed by squalene monooxygenase: 111279674, 111281465, 111282914, 111292612, 111298163, 111298772, 111300707, 111308631, 111312522, 111314901.
Step 4: (S)-2,3-Epoxysqualene => Lanosterol. Reaction R03199. No gene is listed for this step.
Step 5: Lanosterol => 4,4-Dimethyl-5alpha-cholesta-8,14,24-trien-3beta-ol. Lanosterol + 3 [Reduced NADPH---hemoprotein reductase] + 3 Oxygen <=> 4,4-Dimethyl-5alpha-cholesta-8,14,24-trien-3beta-ol + Formate + 3 [Oxidized NADPH---hemoprotein reductase] + 4 H2O (R05640, EC 1.14.14.154). Catalysed by sterol 14alpha-demethylase: 111290770, 111309322.
Step 6: 4,4-Dimethyl-5alpha-cholesta-8,14,24-trien-3beta-ol => 14-Demethyllanosterol. 14-Demethyllanosterol + NADP+ <=> 4,4-Dimethyl-5alpha-cholesta-8,14,24-trien-3beta-ol + NADPH + H+ (R05639, EC 1.3.1.70). Catalysed by Delta14-sterol reductase: 111294913, FK, 111315050.
Step 7: 14-Demethyllanosterol => 4alpha-Methylzymosterol-4-carboxylate. Reaction R07509. No gene is listed for this step.
Step 8: 4alpha-Methylzymosterol-4-carboxylate => 3-Keto-4-methylzymosterol. Reaction R07494. No gene is listed for this step.
Step 9: 3-Keto-4-methylzymosterol => 4alpha-Methylzymosterol. Reaction R07495. No gene is listed for this step.
Step 10: 4alpha-Methylzymosterol => 4alpha-Carboxy-5alpha-cholesta-8,24-dien-3beta-ol. Reaction R12403. No gene is listed for this step.
Step 11: 4alpha-Carboxy-5alpha-cholesta-8,24-dien-3beta-ol => Zymosterone. Reaction R12404. No gene is listed for this step.
Step 12: Zymosterone => Zymosterol. Reaction R12405. No gene is listed for this step.
Step 13: Zymosterol <=> 5alpha-Cholest-8-en-3beta-ol. Zymosterol + NADPH + H+ <=> 5alpha-Cholest-8-en-3beta-ol + NADP+ (R07498, EC 1.3.1.72). Catalysed by Delta24-sterol reductase: 111283131, 111317559.
Step 14: 5alpha-Cholest-8-en-3beta-ol => Lathosterol. Lathosterol <=> 5alpha-Cholest-8-en-3beta-ol (R03353, EC 5.3.3.5). Catalysed by cholestenol Delta-isomerase: HYD1.
Step 15: Lathosterol => 7-Dehydrocholesterol. Lathosterol + 2 Ferrocytochrome b5 + Oxygen + 2 H+ <=> 7-Dehydrocholesterol + 2 Ferricytochrome b5 + 2 H2O (R07215, EC 1.14.19.20). Catalysed by Delta7-sterol 5-desaturase: 111305756, 111305757.
Step 16: 7-Dehydrocholesterol => Cholesterol. Cholesterol + NAD+ <=> 7-Dehydrocholesterol + NADH + H+ (R01451, EC 1.3.1.21). Catalysed by 7-dehydrocholesterol reductase: 111275360, 111280710. Alternatively: Cholesterol + NADP+ <=> 7-Dehydrocholesterol + NADPH + H+ (R01456, EC 1.3.1.21). Catalysed by 7-dehydrocholesterol reductase: 111275360, 111280710.

Further reactions
- Zymosterol => Fecosterol. S-Adenosyl-L-methionine + Zymosterol <=> S-Adenosyl-L-homocysteine + Fecosterol (R04427, EC 2.1.1.41). Catalysed by sterol 24-C-methyltransferase: 111305861, 111313689.
- beta-Sitosterol => Stigmasterol. beta-Sitosterol + NADPH + H+ + Oxygen <=> Stigmasterol + NADP+ + 2 H2O (R07489, EC 1.14.19.41). Catalysed by sterol 22-desaturase: 111280976, 111318668.
- Episterol => 5,7,24(28)-Ergostatrienol. Episterol + 2 Ferrocytochrome b5 + Oxygen + 2 H+ <=> 5,7,24(28)-Ergostatrienol + 2 Ferricytochrome b5 + 2 H2O (R07505). Catalysed by Delta7-sterol 5-desaturase: 111305756, 111305757.
- 24-Methylenecholesterol => 24-epi-Campesterol. 24-Methylenecholesterol + NADPH + H+ <=> 24-epi-Campesterol + NADP+ (R11096, EC 1.3.1.-). Catalysed by Delta24-sterol reductase: 111283131, 111317559.
- 24-epi-Campesterol => Brassicasterol. 24-epi-Campesterol + NADPH + H+ + Oxygen <=> Brassicasterol + NADP+ + 2 H2O (R11097, EC 1.14.19.41). Catalysed by sterol 22-desaturase: 111280976, 111318668.
- Lanosterol <=> 24,25-Dihydrolanosterol. Lanosterol + NADPH + H+ <=> 24,25-Dihydrolanosterol + NADP+ (R03689, EC 1.3.1.72). Catalysed by Delta24-sterol reductase: 111283131, 111317559.
- Lanosterol => 4,4-Dimethyl-5alpha-cholesta-8,14,24-trien-3beta-ol. Lanosterol + 6 Reduced ferredoxin + 6 H+ + 3 Oxygen <=> 4,4-Dimethyl-5alpha-cholesta-8,14,24-trien-3beta-ol + Formate + 6 Oxidized ferredoxin + 4 H2O (R12323, EC 1.14.15.36). Catalysed by sterol 14alpha-demethylase: 111290770, 111309322.
- 14-Demethyllanosterol <=> 4,4-Dimethyl-5alpha-cholesta-8-en-3beta-ol. 14-Demethyllanosterol + NADPH + H+ <=> 4,4-Dimethyl-5alpha-cholesta-8-en-3beta-ol + NADP+ (R07499, EC 1.3.1.72). Catalysed by Delta24-sterol reductase: 111283131, 111317559.
- Zymosterol <=> 5alpha-Cholesta-7,24-dien-3beta-ol (R04804, EC 5.3.3.5). Catalysed by cholestenol Delta-isomerase: HYD1.
- 7-Dehydrodesmosterol <=> 7-Dehydrocholesterol. 7-Dehydrodesmosterol + NADPH + H+ <=> 7-Dehydrocholesterol + NADP+ (R07507, EC 1.3.1.72). Catalysed by Delta24-sterol reductase: 111283131, 111317559.
- Lathosterol <=> 5alpha-Cholesta-7,24-dien-3beta-ol. Lathosterol + NADP+ <=> 5alpha-Cholesta-7,24-dien-3beta-ol + NADPH + H+ (R05703, EC 1.3.1.72). Catalysed by Delta24-sterol reductase: 111283131, 111317559.
- Cholesterol <=> Desmosterol. Cholesterol + NADP+ <=> Desmosterol + H+ + NADPH (R01457, EC 1.3.1.72). Catalysed by Delta24-sterol reductase: 111283131, 111317559.
- Cholesterol ester => Cholesterol. Cholesterol ester + H2O <=> Cholesterol + Fatty acid (R01462, EC 3.1.1.13). Catalysed by lysosomal acid lipase/cholesteryl ester hydrolase: 111305588, 111306503, LIP1 (111308985); TAG lipase / steryl ester hydrolase / phospholipase A2 / LPA acyltransferase: 111293824, 111293825.

Modules complete in this genome
- Phytosterol biosynthesis, squalene 2,3-epoxide => campesterol/sitosterol (M00917)
